# Toll and Imd signaling pathway - Cimex lectularius (bed bug)
KEGG pathway clec04624
Organism: Cimex lectularius (bed bug) (Eukaryotes > Animals > Insects > other Insecta)
The steps and any description are KEGG's general ones. This genome's genes are matched to them by orthology.
Class: Organismal Systems > Immune system

[Interactions and regulation (reference wiring, genes placed by orthology)]
  spz/spz5 activates Tl group (Tl, Toll-6, Tollo, Toll-7, 106672311 [TL]).
  Tl group activates Myd88.
  106672583 [IRAK4] binds Myd88 and 106663343 [IRAK1].
  106663343 [IRAK1] activates cact by phosphorylation.
  cact binds 106667063 [REL].
  slmb activates cact by ubiquitination.
  106667063 [REL] activates 106661791 [DEF]/106661793 [DEF]/106661792 [DEF].
  Duox activates Hydrogen peroxide.
  Mekk1 activates lic by phosphorylation.
  lic activates 106663306 [P38] by phosphorylation.
  106663306 [P38] activates Atf-2 by phosphorylation.
  eff binds Uev1A and 106669703 [BIRC2_3].
  Uev1A binds 106663537 [UBE2N]/106661375 [UBE2N].
  106669703 [BIRC2_3] binds 106663537 [UBE2N]/106661375 [UBE2N].
  106669703 [BIRC2_3] binds 106661122 [CASP8] (ubiquitination).
  106666550 [MAP3K7] activates 106668141 [MAP2K7] by phosphorylation.
  106668141 [MAP2K7] activates bsk by phosphorylation.
  106666374 [IKBKB] activates 106667016 [NFKB1] by phosphorylation.
  106673865 [FAF1]/106669209 [FAF1] inhibits 106667016 [NFKB1].

[Genes]
  106661766: modular serine protease-like [K20674; EC 3.4.21.-]
  spz (106670141): protein spaetzle isoform X3 [K20694]
  spz5 (106665217): protein spaetzle 5 [K20694]
  Tl (106670370): protein toll isoform X1 [K18809]
  Toll-6 (106672979): toll-like receptor 6 [K18809]
  Tollo (106672317): toll-like receptor Tollo [K18809]
  Toll-7 (106662834): toll-like receptor 7 [K18809]
  106672311: toll-like receptor 6 [K18809]
  Myd88 (106662592): myeloid differentiation primary response protein MyD88 [K04729]
  106672583: interleukin-1 receptor-associated kinase 4-like isoform X1 [K04733; EC 2.7.11.1]
  106663343: interleukin-1 receptor-associated kinase 1-like isoform X1 [K04730; EC 2.7.11.1]
  cact (106667081): NF-kappa-B inhibitor cactus isoform X1 [K04734]
  106667063: embryonic polarity protein dorsal-like isoform X1 [K09254]
  slmb (106661820): beta-TrCP isoform X1 [K03362]
  106661791: defensin-like isoform X1 [K20668]
  106661793: defensin-like [K20668]
  106661792: defensin-like [K20668]
  eff (106664017): ubiquitin-conjugating enzyme E2-17 kDa [K06689; EC 2.3.2.23]
  106669703: putative inhibitor of apoptosis isoform X1 [K16060]
  Uev1A (106667430): ubiquitin-conjugating enzyme E2 variant 2 isoform X1 [K10704]
  106663537: ubiquitin-conjugating enzyme E2 N-like [K10580; EC 2.3.2.23]
  106661375: ubiquitin-conjugating enzyme E2 N [K10580; EC 2.3.2.23]
  106661122: caspase-8-like isoform X1 [K04398; EC 3.4.22.61]
  106666550: mitogen-activated protein kinase kinase kinase 7-like [K04427; EC 2.7.11.25]
  Mekk1 (106674197): mitogen-activated protein kinase kinase kinase 4 isoform X1 [K04428; EC 2.7.11.25]
  lic (106666144): dual specificity mitogen-activated protein kinase kinase 6 [K04432; EC 2.7.12.2]
  106663306: mitogen-activated protein kinase 14A-like isoform X1 [K04441; EC 2.7.11.24]
  Atf-2 (106663685): cyclic AMP-dependent transcription factor ATF-2 isoform X1 [K04450]
  Duox (106669322): dual oxidase [K13411; EC 1.6.3.1, 1.11.1.-]
  106668141: dual specificity mitogen-activated protein kinase kinase 7-like [K04431; EC 2.7.12.2]
  bsk (106665032): stress-activated protein kinase JNK isoform X1 [K04440; EC 2.7.11.24]
  106671812: transcription factor AP-1-like [K04448]
  106665033: transcription factor jun-D-like [K04448]
  106666911: transcription factor kayak-like isoform X1 [K09031]
  106666374: inhibitor of nuclear factor kappa-B kinase subunit alpha-like isoform X1 [K07209; EC 2.7.11.10]
  106668016: ankyrin-3-like isoform X6 [K09255]
  106663970: ankyrin-2-like isoform X4 [K09255]
  106667016: nuclear factor NF-kappa-B p105 subunit isoform X1 [K02580]
  106673865: FAS-associated factor 1-like [K20703]
  106669209: FAS-associated factor 1-like isoform X1 [K20703]
